Butanoate metabolism - Methanoculleus marisnigri
KEGG pathway mem00650
Organism: Methanoculleus marisnigri (Prokaryotes > Archaea > Methanobacteriota > Methanoculleus)
Genes are placed on KEGG's reference pathway by orthology. The organism may not use every step.
Class: Metabolism > Carbohydrate metabolism

Reactions
* Acetyl-CoA <=> Acetoacetyl-CoA. 2 Acetyl-CoA <=> CoA + Acetoacetyl-CoA (R00238, EC 2.3.1.9). Catalysed by acetyl-CoA C-acetyltransferase: Memar_2362.
* Acetoacetyl-CoA + Acetyl-CoA => (S)-3-Hydroxy-3-methylglutaryl-CoA. (S)-3-Hydroxy-3-methylglutaryl-CoA + CoA <=> Acetyl-CoA + H2O + Acetoacetyl-CoA (R01978, EC 2.3.3.10). Catalysed by hydroxymethylglutaryl-CoA synthase: Memar_2361.
* (R)-Malate <=> Pyruvate. (R)-Malate + NAD+ <=> Pyruvate + CO2 + NADH + H+ (R00215, EC 1.1.1.83). Catalysed by tartrate dehydrogenase/decarboxylase / D-malate dehydrogenase: Memar_1947.
* Pyruvate => (S)-2-Acetolactate. (S)-2-Acetolactate + CO2 <=> 2 Pyruvate (R00226, EC 2.2.1.6). Catalysed by acetolactate synthase I/II/III large subunit: Memar_1070; acetolactate synthase I/III small subunit: Memar_1071.
* (S)-2-Acetolactate => (R)-Acetoin. (S)-2-Acetolactate <=> (R)-Acetoin + CO2 (R02948, EC 4.1.1.5). Catalysed by acetolactate decarboxylase: Memar_0825.
* Pyruvate => Acetyl-CoA. 2 Reduced ferredoxin + Acetyl-CoA + CO2 + 2 H+ <=> 2 Oxidized ferredoxin + Pyruvate + CoA (R01196, EC 1.2.7.1, 1.2.7.11). Catalysed by pyruvate ferredoxin oxidoreductase alpha subunit: Memar_0709, Memar_2319; pyruvate ferredoxin oxidoreductase beta subunit: Memar_0710, Memar_2318; pyruvate ferredoxin oxidoreductase delta subunit: Memar_2321, Memar_0708; pyruvate ferredoxin oxidoreductase gamma subunit: Memar_0707, Memar_2320; 2-oxoglutarate/2-oxoacid ferredoxin oxidoreductase subunit alpha: Memar_2031, Memar_0844; 2-oxoglutarate/2-oxoacid ferredoxin oxidoreductase subunit beta: Memar_0843, Memar_2032.

Compounds on the reference map, across all species
Pyruvate; Acetyl-CoA; L-Glutamate; 2-Oxoglutarate; Succinate; Succinyl-CoA; Fumarate; Methanol; Butanoyl-CoA; Acetoacetate; Acetone; Succinate semialdehyde; Butanoic acid; Acetoacetyl-CoA; 4-Aminobutanoate; (S)-3-Hydroxy-3-methylglutaryl-CoA; (R)-Malate; Diacetyl; (R)-Acetoin; Crotonoyl-CoA; 4-Hydroxybutanoic acid; (R)-3-Hydroxybutanoate; (S)-3-Hydroxybutanoyl-CoA; Maleic acid; Butanal; (S)-Acetoin; Propan-2-ol; Vinylacetyl-CoA; Glutaconyl-1-CoA; Butanoylphosphate; 2-Hydroxyglutarate; (R,R)-Butane-2,3-diol; (S,S)-Butane-2,3-diol; 2-Hydroxyglutaryl-CoA; (R)-3-Hydroxybutanoyl-CoA; (R)-3-((R)-3-Hydroxybutanoyloxy)butanoate; (S)-2-Acetolactate; 1-Butanol; Poly-beta-hydroxybutyrate; 3-Butynoate; 3-Butyn-1-al; 3-Butyn-1-ol; 4-Hydroxybutyryl-CoA; Methyl acetate; meso-2,3-Butanediol; Propane; Butane

Related pathways
* Glycolysis / Gluconeogenesis; Citrate cycle (TCA cycle); Alanine, aspartate and glutamate metabolism; Arginine and proline metabolism; Pyruvate metabolism; Vitamin B6 metabolism
